Pathway: Fructose and mannose metabolism - Candidatus Schneideria nysicola
KEGG pathway sny00051
Organism: Candidatus Schneideria nysicola (Prokaryotes > Bacteria > Enterobacteria > Schneideria)
The steps and any description are KEGG's general ones. This genome's genes are matched to them by orthology.
Class: Metabolism > Carbohydrate metabolism

Reactions
- D-Fructose 6-phosphate => D-Fructose 1,6-bisphosphate. ATP + D-Fructose 6-phosphate <=> ADP + D-Fructose 1,6-bisphosphate (R00756, EC 2.7.1.11). Catalysed by 6-phosphofructokinase 1: pfkA (KEC38_00140).
- D-Fructose 1,6-bisphosphate <=> D-Glyceraldehyde 3-phosphate. D-Fructose 1,6-bisphosphate <=> Glycerone phosphate + D-Glyceraldehyde 3-phosphate (R01068, EC 4.1.2.13). Catalysed by fructose-bisphosphate aldolase, class II: fbaA (KEC38_00065).
- D-Glyceraldehyde 3-phosphate <=> Glycerone phosphate (R01015, EC 5.3.1.1). Catalysed by triosephosphate isomerase (TIM): tpiA (KEC38_01920).
- D-Fructose 1-phosphate <=> Glycerone phosphate + D-Glyceraldehyde (R02568, EC 4.1.2.13). Catalysed by fructose-bisphosphate aldolase, class II: fbaA.
